Carbohydrates and related molecules in Shewanella denitrificans OS217
Subsystem of EMBL GEMs Shewanella denitrificans OS217, a genome-scale metabolic model of Shewanella denitrificans OS217. It holds 3 reactions and 2 genes.
The model file names no subsystems; reactions are grouped by the subsystem or pathway that their identifiers have in BiGG, VMH, KEGG or MetaCyc, so a group may be only a fragment of its pathway.

1. Glyoxalate carboligase, EC 4.1.1.47
   2 Glyoxylate + H+ → CO2 + 2 Hydroxy 3 oxopropanoate  (cytosol)

2. 2 hydroxy 3 oxopropionate reductase  NAD, EC 1.1.1, 1.1.1.60
   (R)-Glycerate + NAD+ ⇌ H+ + NADH + 2 Hydroxy 3 oxopropanoate  (cytosol)
   Genes: WP_011496720.1

3. Maltodextrin glucosidase  dextrin
   2 H2O + Dextrin → 2 D-Glucose  (cytosol)
   Genes: WP_011496467.1